2710587.3 (emmamglass/ProbioticsAndWomensHealth): Reactions with no subsystem
Organism: Pseudomonas iridis
119 reactions and 246 genes.
Gene identifiers with a prefix, such as bmyo:BG05_2495, appear to be sequence matches in KEGG and can belong to other species.

reaction | equation | compartment | EC | gene rule | PMID
rxn03282_c: rxn03282 | 5beta-Cholestane-3alpha,7alpha,26-triol + NAD <=> 3alpha,7alpha-Dihydroxy-5beta-cholestan-26-al + NADH + H+ | cytosol | 1.1.1.1 | bmyo:BG05_2495 or sca:SCA_2269 or reh:H16_B1699 or ene:ENT_01630 or bxe:Bxe_C1266 or sma:SAVERM_7169 or bky:D1093_07110 | -
rxn33557_c: 3alpha,7alpha-Dihydroxy-5beta-cholestan-26-al:NAD+ oxidoreductase | H2O + NAD + 3alpha,7alpha-Dihydroxy-5beta-cholestan-26-al <=> 3alpha,7alpha-Dihydroxy-5beta-cholestanate + NADH + 2 H+ | cytosol | 1.2.1.3 | cnc:CNE_BB1p05400 or sld:T261_0279 or bxe:Bxe_A0172 or pke:DLD99_03065 or rfr:Rfer_1025 or rhod:AOT96_30700 | -
rxn32605_c: dTDPglucose 4-epimerase | dTDPglucose <=> dTDP-galactose | cytosol | 5.1.3.2 | smav:CFF01_12410 or hax:BALOs_1232 or pfo:Pfl01_5030 or hmu:Hmuk_2040 or pfo:Pfl01_3834 or sace:GIY23_15865 or cse:Cseg_2451 | -
rxn02030_c: Acetaldehyde oxime hydro-lyase | Aldoxime <=> H2O + R-CN | cytosol | 4.99.1.5 | noh:G5V57_16060 | -
rxn06429_c: NADH:(quinone-acceptor) oxidoreductase | Vitamin K + NADH + H+ <=> Reduced Vitamin K + NAD | cytosol | 1.6.5.2 | mbd:MEBOL_003870 or pfo:Pfl01_3534 or dgi:Desgi_2643 or dat:HRM2_16600 or meth:MBMB1_1731 or esj:SJ05684_b55300 or psil:PMA3_25840 or ppuu:PputUW4_04118 | -
rxn33241_c: O3-Acetyl-L-serine acetate-lyase (adding hydrogen sulfide) | H2S2O3 + O-Acetyl-L-serine + trdrd <=> Sulfite + trdox + Acetate + H+ + L-Cysteine | cytosol | 2.5.1.47, 2.5.1.49 | bph:Bphy_7479 or ppuu:PputUW4_04003 or pkr:AYO71_08955 or pfla:Pflav_073950 | -
rxn14087_c: acetyl-[acyl-carrier-protein]: malonateS-[acyl-carrier-protein]transferase | Malonate + H+ + Acetyl-ACP <=> Acetate + Malonyl-acyl-carrierprotein- | cytosol | 2.3.1.187 | pfo:Pfl01_5302 | -
rxn31408_c: Hydrogen Sulfide Nadp Oxidoreductase | 3 H2O + NADP + H2S <=> NADPH + 5 H+ + Sulfite | cytosol | - | pke:DLD99_13215 or rpc:RPC_0660 or bmyc:DJ92_1849 or bja:bll7967 or pfo:Pfl01_0797 or bgf:BC1003_1695 or pkr:AYO71_14870 | -
protein_rxn: Protein biosynthesis | 0.5 L-Alanine + 0.25 L-Arginine + 0.5 L-Asparagine + 0.5 L-Aspartate + 0.05 L-Cysteine + 0.25 L-Glutamine + 0.5 L-Glutamate + 0.5 Glycine + 0.05 L-Histidine + 0.5 L-Isoleucine + 0.5 L-Leucine + 0.5 L-Lysine + 0.25 L-Methionine + 0.5 L-Phenylalanine + 0.25 L-Proline + 0.5 L-Serine + 0.5 L-Threonine + 0.05 L-Tryptophan + 0.25 L-Tyrosine + 0.5 L-Valine + H2O + 20 ATP => Protein biosynthesis + 20 ADP + 20 Phosphate | cytosol | - | - | -
biomass_GmPos: Biomass Reaction | 0.4 Protein biosynthesis + 0.15 RNA transcription + 0.05 DNA replication + 0.05 Lipid + 0.2 Cell Wall polymer + 0.2 Cofactor Pool + 20 H2O + 20 ATP => Biomass + 20 ADP + 20 Phosphate | cytosol | - | - | -
rxn26310_c: Pled | 2 GTP <=> cdiGMP + 2 PPi + 2 H+ | cytosol | 2.7.7.65 | mpur:MARPU_11275 or pfe:PSF113_1391 or jsv:CNX70_10910 or hyt:HXX25_05805 or halo:BWR19_18545 or fln:FLA_1421 or mbu:Mbur_2108 or slac:SKTS_23530 or sbx:CA265_01480 or masy:DPH57_02170 or rrs:RoseRS_4400 or tid:Thein_1316 or magx:XM1_4334 or rpod:E0E05_07375 or obg:Verru16b_02168 or pep:AQ505_20000 or gur:Gura_1886 or mtim:DIR46_02860 or sat:SYN_00875 or obt:OPIT5_25075 or oni:Osc7112_3666 or paco:AACT_2886 or gtl:EP073_05690 or pbj:VN24_15505 or nko:Niako_1300 or mbak:MSBR3_0584 or fsi:Flexsi_2012 or geb:GM18_3068 or spdr:G6053_08990 or pcg:AXG94_22530 or fil:BN1229_v1_0342 or pmob:HG718_05420 or mya:MORIYA_1517 or gee:GM3708_805 or gba:J421_2715 or maad:AZF01_02880 or jaj:EKL02_14115 or abf:AMK58_16050 or chri:DK842_08895 or tjr:TherJR_1765 or dea:FPZ08_05850 or dti:Desti_0042 or cvc:BKX93_14985 or gph:GEMMAAP_03145 or dalk:DSCA_32640 or afw:Anae109_3583 or dti:Desti_0450 or kst:KSMBR1_1896 or ppsc:EHS13_20670 or htq:FRZ44_16180 or ctm:Cabther_A2208 or dba:Dbac_1483 or pfv:Psefu_3379 or geb:GM18_1190 or gbm:Gbem_0710 or nio:NITINOP_1194 or dsf:UWK_03168 or azc:AZC_2412 or pgo:FSB84_16470 or msl:Msil_0424 | -
rxn26073_c: Phosphodiesterase (Misleading) | H2O + cdiGMP <=> 5'-Phosphoguanylyl(3'->5')guanosine + H+ | cytosol | 3.1.4.52 | zdf:AN401_00140 or vas:GT360_09370 or jeu:BJP62_14205 or gxy:GLX_04210 or bsan:CHH28_07175 or eun:UMNK88_pEnt24 or lew:DAI21_21145 or amal:I607_15875 or saly:E8E00_16100 or elh:ETEC_4447 or mad:HP15_p187g91 or sks:FCN78_15020 or salh:HMF8227_02526 or vcl:VCLMA_A1440 or ecan:CWI88_16815 | -
rxn31397_c: Methanol Hydrogen Peroxide Oxidoreductase | Methanol + H2O2 => Formaldehyde + 2 H2O | cytosol | 1.11.1.21, 1.11.1.6, 1.11.1.7 | pkr:AYO71_03260 or sauo:BV401_39280 or pkr:AYO71_13650 or pkr:AYO71_19900 or pfo:Pfl01_5053 or pkr:AYO71_26340 or mmaz:MmTuc01_2030 | -
rxn06817_c: (5-L-Glutamyl)-Peptide:Se-Methylselenocysteine 5-Glutamyltransferase | Se-Methylselenocysteine + (5-L-Glutamyl)-peptide <=> 5-L-Glutamyl-Se-methylselenocysteine + Peptide | cytosol | 2.3.2.2 | roo:G5S37_31785 or pfo:Pfl01_4764 or pfo:Pfl01_3565 | -
rxn31675_c: gamma-glutamyltranspeptidase family protein | Leukotriene C4 + H2O <=> LTD4 + 2-Aminoglutaric acid | cytosol | 2.3.2.2 | roo:G5S37_31785 or pfo:Pfl01_4764 or pfo:Pfl01_3565 | -
rxn31443_c: Gamma Glutamyl Beta Aminopropiononitrile Amidohydrolase | 2-Aminoglutaric acid + H+ + L-3-Cyanoalanine => gamma-Glutamyl-3-aminopropiononitrile + H2O + CO2 | cytosol | - | roo:G5S37_31785 or pfo:Pfl01_4764 or pfo:Pfl01_3565 | -
rxn15882_c: ATP:N-acetyl-D-glucosamine 1-phosphotransferase | N-Acetyl-beta-D-glucosamine + ATP <=> 2-acetamido-2-deoxy-1-O-phosphonato-alpha-D-glucopyranose + ADP + H+ | cytosol | 2.7.1.162 | oan:Oant_0820 or pfo:Pfl01_5131 or sgn:SGRA_0649 | -
rxn32956_c: 2-Propyn-1-al:NAD+ oxidoreductase | 2-Propyn-1-al + H2O + NAD <=> Propynoate + NADH + 2 H+ | cytosol | 1.2.1.3 | cnc:CNE_BB1p05400 or sld:T261_0279 or bxe:Bxe_A0172 or pke:DLD99_03065 or rfr:Rfer_1025 or rhod:AOT96_30700 | -
rxn35355_c: Glucose 6-Phosphate Dehydrogenase (G6P-A) | NADP + 6-O-phosphonato-alpha-D-glucopyranose <=> NADPH + H+ + 6-phospho-D-glucono-1-5-lactone | cytosol | 1.1.1.49 | pfo:Pfl01_4363 or pke:DLD99_13615 | -
rxn03372_c: ATP:adenylylsulfate 3'-phosphotransferase | Adenylylselenate + ATP <=> 3'-Phosphoadenylylselenate + ADP + H+ | cytosol | 2.7.1.25 | nio:NITINOP_1277 or cdq:BOQ54_18705 or pkr:AYO71_07185 or req:REQ_17330 or alus:STSP2_00020 or rpe:RPE_1761 | -
rxn02875_c: N-Acetylmuramoyl-Ala amidohydrolase | N-Acetylmuramoyl-Ala + H2O <=> N-Acetyl-D-muramoate + L-Alanine | cytosol | 3.5.1.28 | pagh:NIES204_16180 or pkr:AYO71_05385 or rli:RLO149_c011420 or pcg:AXG94_00965 or ssr:SALIVB_1124 or roc:HF520_02550 or alv:Alvin_2186 or rsn:RSPO_m00622 or sscu:CEP64_13650 | -
rxn34626_c: (S)-2-Acetolactate pyruvate-lyase (carboxylating) | 2-Hydroxyethyl-ThPP + Pyruvate <=> TPP + (2S)-2-hydroxy-2-methyl-3-oxobutanoate | cytosol | 2.2.1.6 | pfo:Pfl01_4471 or pkr:AYO71_25840 or pfs:PFLU_5219 or rub:GBA63_11955 | -
rxn31792_c: (S)-2-Aceto-2-hydroxybutanoate pyruvate-lyase (carboxylating) | 2-Oxobutyrate + 2-Hydroxyethyl-ThPP <=> 2-Aceto-2-hydroxybutanoate + TPP | cytosol | 2.2.1.6 | pfo:Pfl01_4471 or pkr:AYO71_25840 or pfs:PFLU_5219 or rub:GBA63_11955 | -
rxn33391_c: 2-Acetolactate pyruvate-lyase (carboxylating) | Pyruvate + 2-Hydroxyethyl-ThPP <=> TPP + ALCTT | cytosol | 2.2.1.6 | pfo:Pfl01_4471 or pkr:AYO71_25840 or pfs:PFLU_5219 or rub:GBA63_11955 | -
rxn28381_c: Histidinol dehydrogenase | H2O + 2 NAD + L-Histidinol <=> 2 NADH + 3 H+ + L-Histidine | cytosol | 1.1.1.23 | pfo:Pfl01_0871 or bcv:Bcav_2396 | -
rxn31437_c: Nicotinate Nucleotide Pyrophosphate Phosphoribosyltransferase Carboxylating | H+ + 5 PRPP + 3 Quinolinate => 6 PPi + 13 CO + 3 Nicotinate ribonucleotide | cytosol | - | pkr:AYO71_06725 | -
rxn32425_c: Cyanoglycoside glucohydrolase | Cyanoglycoside + H2O <=> Cyanohydrin + D-Glucose | cytosol | 3.2.1.21 | now:GBF35_11770 or pkr:AYO71_09220 or noa:BKM31_32915 | -
rxn29965_c: B-Galactosidase | Galactose + D-Glucose => LACT + H2O | cytosol | 3.2.1.108, 3.2.1.23 | kpnk:BN49_2708 | -
rxn13976_c: tRNA containing 5-carboxymethylaminomethyl-2-thiouridine:oxygenoxidoreductase | tRNA containing cnm5s2U + H2O + O2 <=> tRNA containing 5-aminomethyl-2-thiouridine + H2O2 + Glyoxalate | cytosol | 1.5.3.- | pke:DLD99_20540 | -
rxn14216_c: S-adenosyl-L-methionine:tRNA 5-methylaminomethyl-2-thiouridinemethyltransferase | tRNA containing 5-aminomethyl-2-thiouridine + S-Adenosyl-L-methionine <=> tRNA containing 5-methylaminomethyl-2-thiouridylate + S-Adenosyl-homocysteine + H+ | cytosol | 2.1.1.61 | pke:DLD99_20540 | -
rxn04051_c: precorrin-6Y C5,15-methyltransferase (decarboxylating) | 2 S-Adenosyl-L-methionine + Cobalt-precorrin 6B <=> Cobalt-precorrin 8 + CO2 + 2 S-Adenosyl-homocysteine + H+ | cytosol | 2.1.1.132 | lia:JL58_06095 | -
rxn23649_c: RXN-13405 | 2 S-Adenosyl-L-methionine + Sarcosine <=> 2 S-Adenosyl-homocysteine + 2 H+ + BET | cytosol | 2.1.1.157 | - | -
rxn16520_c: UDP-N-acetyl-D-glucosamine:protein-O-beta-N-acetyl-D-glucosaminyl transferase | [Protein]-L-serine + UDP-N-acetylglucosamine <=> [Protein]-3-O-(N-acetyl-D-glucosaminyl)-L-serine + UDP | cytosol | 2.4.1.255 | dar:Daro_0785 or bfz:BAU07_15440 or app:CAP2UW1_1847 | -
rxn04989_c: L-Phenylalanine,Tetrahydrobiopterin:Oxygen Oxidoreductase(4-Hydroxylating) | O2 + L-Phenylalanine + Tetrahydrobiopterin => 4a-Hydroxytetrahydrobiopterin + L-Tyrosine | cytosol | 1.14.16.1 | pfo:Pfl01_1499 | -
rxn03236_c: 4a-hydroxytetrahydrobiopterin hydro-lyase | 4a-Hydroxytetrahydrobiopterin <=> H2O + Dihydrobiopterin | cytosol | 4.2.1.96 | pkr:AYO71_10390 | -
rxn06522_c: Monocarboxylic acid amide amidohydrolase | Monocarboxylic acid amide + H2O <=> NH3 + Carboxylic acid | cytosol | 3.5.1.4 | lagg:B0E33_10030 or pfn:HZ99_06845 or pkr:AYO71_17100 or vei:Veis_0353 | -
rxn00984_c: 2-Acylglycerol Acylhydrolase | 2-Glyceride + H2O <=> Carboxylic acid + H+ + Glycerol | cytosol | 3.1.1.23 | pkr:AYO71_13360 | -
rxn08231_c: cardiolipin synthase (periplasmic, n-C18:0) | 2 Phosphatidylglycerol dioctadecanoyl <=> cardiolipin tetraoctadecanoyl + Glycerol | cytosol | - | - | -
rxn08224_c: cardiolipin hydrolase (periplasm, n-C18:0) | cardiolipin tetraoctadecanoyl + H2O <=> 1,2-dioctadecanoyl-sn-glycerol 3-phosphate + Phosphatidylglycerol dioctadecanoyl | cytosol | - | - | -
rxn09149_c: Phospholipase A2 (phosphatidate, n-C18:0) (periplasm) | 1,2-dioctadecanoyl-sn-glycerol 3-phosphate + H2O <=> 2 H+ + ocdca + 1-octadecanoyl-sn-glycerol 3-phosphate | cytosol | 3.1.1.4 | - | -
rxn08801_c: Lysophospholipase L1 (2-acylglycerophosphotidate, n-C18:0) (periplasm) | 1-octadecanoyl-sn-glycerol 3-phosphate + H2O <=> ocdca + H+ + Glycerol-3-phosphate | cytosol | 3.1.1.5 | - | -
rxn08820_c: Lysophospholipase L2 (2-acylglycerophosphotidate, n-C16:0) | H2O + 2-hexadecanoyl-sn-glycerol 3-phosphate <=> 2 H+ + Glycerol-3-phosphate + Palmitate | cytosol | 3.1.1.5 | - | -
rxn09111_c: Phosphatidylglycerol synthase (n-C16:0) | CDP-1,2-dihexadecanoylglycerol + Glycerol-3-phosphate <=> CMP + Phosphatidylglycerophosphate dihexadecanoyl | cytosol | 2.7.8.5 | - | -
lipid_rxn: Lipid composition | 0.005 Phosphatidylglycerophosphate ditetradecanoyl + 0.005 Phosphatidylglycerophosphate dihexadecanoyl + 0.005 Phosphatidylglycerol dioctadecanoyl + 0.005 Diglucosyl-1,2 dipalmitoylglycerol + 0.005 Diglucosyl-1,2 dimyristoylglycerol + 0.005 Monoglucosyl-1,2 dipalmitoylglycerol + 0.005 Monoglucosyl-1,2 dimyristoylglycerol => Lipid | cytosol | - | - | -
rxn08547_c: glycerol-3-phosphate acyltransferase (C14:0) | Glycerol-3-phosphate + Myristoyl-ACP <=> ACP + 1-tetradecanoyl-sn-glycerol 3-phosphate | cytosol | 2.3.1.15 | - | -
rxn08084_c: 1-tetradecanoyl-sn-glycerol 3-phosphate O-acyltransferase (n-C14:0) | 1-tetradecanoyl-sn-glycerol 3-phosphate + H+ + Myristoyl-ACP <=> 1,2-ditetradecanoyl-sn-glycerol 3-phosphate + ACP | cytosol | 2.3.1.51 | - | -
rxn08307_c: CDP-diacylglycerol synthetase (n-C14:0) | 1,2-ditetradecanoyl-sn-glycerol 3-phosphate + CTP <=> CDP-1,2-ditetradecanoylglycerol + PPi + H+ | cytosol | 2.7.7.41 | - | -
rxn09109_c: Phosphatidylglycerol synthase (n-C14:0) | Glycerol-3-phosphate + CDP-1,2-ditetradecanoylglycerol <=> CMP + Phosphatidylglycerophosphate ditetradecanoyl | cytosol | 2.7.8.5 | - | -
rxn08295_c: diacylglycerol kinase (n-C14:0) | ATP + 1,2-Diacyl-sn-glycerol ditetradecanoyl <=> ADP + 1,2-ditetradecanoyl-sn-glycerol 3-phosphate | cytosol | 2.7.1.107 | - | -
rxn09126_c: Phospholipase A1 (phosphatidate, n-C16:0) (periplasm) | 1,2-dihexadecanoyl-sn-glycerol 3-phosphate + H2O <=> 2-hexadecanoyl-sn-glycerol 3-phosphate + H+ + Palmitate | cytosol | 3.1.1.32 | - | -
rxn13698_c: Fatty acid oxidation (hexadecanoate:ubiquinone) | 7 H2O + ATP + 7 NAD + 8 CoA + Palmitate + 7 Ubiquinone-8 <=> 7 Ubiquinol-8 + 7 NADH + PPi + AMP + 8 Acetyl-CoA + 8 H+ | cytosol | - | - | -
rxn34705_c: Acetyl-Coa Carboxylase (Biotin-Dependent) | Carboxybiotin-carboxyl-carrier protein + Acetyl-CoA <=> Holo-[carboxylase] + Malonyl-CoA | cytosol | 6.4.1.2 | pkr:AYO71_12450 or ppuu:PputUW4_01104 | -
rxn10029_c: B-Ketoacyl Synthetase (Octadecanoate) | 16 NADPH + Acetyl-CoA + 23 H+ + 8 Malonyl-CoA => 7 H2O + 16 NADP + 9 CoA + 8 CO2 + ocdca | cytosol | - | - | -
rxn33907_c: (18:1) Desaturase | NADH + O2 + H+ + ocdca <=> 2 H2O + NAD + octadecenoate | cytosol | 1.14.99.- | - | -
rxn09448_c: fatty-acid--CoA ligase (octadecenoate) | octadecenoate + ATP + CoA <=> Octadecenoyl-CoA + PPi + AMP | cytosol | - | - | -
rxn09468_c: Fatty acid oxidation (double bond on even num. carbon), peroxisomal | 8 H2O + 8 NAD + NADPH + 8 O2 + 8 CoA + Octadecenoyl-CoA <=> 8 NADH + NADP + 9 Acetyl-CoA + 8 H2O2 + 8 H+ | cytosol | - | - | -
rxn15875_c: acetyl-CoA:phosphinothricin N-acetyltransferase | L-2-Amino-4-(hydroxymethylphosphinyl)butanoate + Acetyl-CoA <=> N-Acetylphinothricin + CoA + H+ | cytosol | 2.3.1.183 | mmw:Mmwyl1_0488 | -
cofactor_rxn: Cofactor Pool | 0.005 Na+ + 0.005 Ca2+ + 0.005 K+ + 0.005 BIOT + 0.005 PAN + 0.005 Pyridoxol + 0.005 Folate + 0.005 Nicotinamide + 0.005 ABEE + 0.005 Riboflavin + 0.005 Thiamin + 0.005 Co2+ + 0.005 Mn2+ + 0.005 Mg + 0.005 Fe2+ + 0.005 Cl- + 0.005 Acetyl-CoA + 0.0005 CoA + 0.0005 FAD + 0.005 NAD + 0.005 NADH + 0.005 NADP + 0.005 NADPH + 0.005 ATP + 0.005 ADP + 0.5 Phosphate + 0.005 PPi + 0.005 GTP + 0.005 GDP => Cofactor Pool | cytosol | - | - | -
rxn10030_c: b-ketoacyl synthetase (n-C18:1) | 15 NADPH + Acetyl-CoA + 22 H+ + 8 Malonyl-CoA <=> 7 H2O + 15 NADP + 9 CoA + 8 CO2 + octadecenoate | cytosol | - | - | -
rxn34708_c: biotin carboxylase | ATP + H2CO3 + Holo-[carboxylase] <=> ADP + Phosphate + H+ + Carboxybiotin-carboxyl-carrier protein | cytosol | 6.3.4.14 | pkr:AYO71_05870 | -
rxn01684_c: Purine-Nucleoside:Phosphate Ribosyltransferase | Purine + Ribose 1-phosphate => Nebularine + Phosphate | cytosol | 2.4.2.1 | olo:ADJ70_08330 | -
rxn15833_c: 2-dehydro-L-idonate:NADP+ 5-oxidoreductase | 2-Dehydro-D-galactonate + NADP <=> 2,5-diketo-D-gluconate + NADPH + H+ | cytosol | 1.1.1.274 | rmu:RMDY18_16690 or arw:MB46_01105 | -
rxn16221_c: CTP:tRNA cytidylyltransferase | tRNA with a 3' cytidine + CTP <=> tRNA with a 3' CC + PPi + H+ | cytosol | 2.7.7.72 | pfo:Pfl01_5142 or mkc:kam1_162 | -
rxn16223_c: ATP:tRNA adenylyltransferase | tRNA with a 3' CC + ATP <=> tRNA with a 3' CCA end + PPi + H+ | cytosol | 2.7.7.72 | pfo:Pfl01_5142 or mkc:kam1_162 | -
rxn35454_c: (FeFe)-hydrogenase | 2 H+ + 2 Reducedferredoxin <=> 2 Oxidizedferredoxin + H2 | cytosol | 1.12.7.2, 1.12.99.- | emi:Emin_1130 or atm:ANT_22050 | -
rxn41598_c | 12 Reduced-ferredoxins + 40 H2O + 40 ATP + N2 <=> 12 Oxidized-ferredoxins + 40 ADP + 40 Phosphate + 2 NH3 + 26 H+ + 3 H2 | cytosol | 1.18.6.2 | - | -
rxn32810_c: 3'(2'),5'-BISPHOSPHATE-NUCLEOTIDASE-RXN | H2O + Adenosine 3-5-bisphosphate => Phosphate + AMP | cytosol | 3.1.3.7 | dal:Dalk_2742 or slm:BIZ42_16200 or fra:Francci3_3559 or pkr:AYO71_04185 or pkr:AYO71_10330 or kst:KSMBR1_2007 | -
rxn31394_c: Udp Glucose Nad 6 Oxidoreductase | H2O + NAD + UDP-glucose => NADH + 4 H+ + UDPglucuronate | cytosol | - | pkr:AYO71_13275 or pkr:AYO71_16420 | -
rxn20161_c: Malate Oxidase | O2 + L-Malate => H2O2 + Oxaloacetate | cytosol | 1.1.3.3 | pkr:AYO71_18865 or pkr:AYO71_25500 | -
rxn00671_c: 2-Methyl-3-oxopropanoate:NAD+ oxidoreductase (CoA-propanoylating) | 3-Oxo-2-methylpropanoate + NAD + CoA <=> NADH + CO2 + Propionyl-CoA | cytosol | 1.2.1.27 | pfo:Pfl01_0695 or pkr:AYO71_06220 | -
rxn03264_c: Atp:L-Selenomethione S-Adenosyltransferase | H2O + ATP + Selenomethionine <=> Se-Adenosylselenomethionine + Phosphate + PPi + H+ | cytosol | 2.5.1.6 | pman:OU5_3908 | -
rxn16323_c: ethanol:quinone oxidoreductase | Ethanol + Q <=> Acetaldehyde + QH2 | cytosol | 1.1.5.5 | buz:AYM40_24795 or pkr:AYO71_03350 | -
rxn11663_c: 4-(phosphonooxy)threonine:NAD oxidoreductase | NAD + 4-(Phosphonooxy)-threonine => NADH + CO2 + 3-Amino-2-oxopropyl phosphate | cytosol | 1.1.1.262 | pkr:AYO71_27565 or rhj:HZY79_12550 | -
rxn35518_c: Aconitate Hydratase, Glyoxysome | Citrate <=> Isocitrate | cytosol | 4.2.1.3 | hyf:DTO96_101282 or pke:DLD99_19440 or pfo:Pfl01_3395 or hjo:AY555_04600 | -
rxn06485_c: tRNA-guanine:queuine tRNA-ribosyltransferase | Base Q + tRNA guanine <=> tRNA queuine + Guanine | cytosol | 2.4.2.29 | psf:PSE_3210 or pfo:Pfl01_4621 | -
rxn15544_c: R05659 | 2-Inosose => D-2,3-Diketo 4-deoxy-epi-inositol + H2O | cytosol | - | micg:GJV80_14105 | -
rxn03378_c: Se-Adenosylselenohomocysteine hydrolase | Se-Adenosylselenohomocysteine + H2O <=> Selenohomocysteine + Adenosine | cytosol | 3.3.1.1 | pke:DLD99_26895 | -
rxn03380_c: L-Serine hydro-lyase (adding homocysteine) | L-Serine + Selenohomocysteine <=> H2O + Selenocystathionine | cytosol | 4.2.1.22 | pkr:AYO71_18260 | -
rxn03374_c: Selenocystathionine Lysteine-lyase (deaminating) | Selenocystathionine + H2O <=> NH3 + 2-Oxobutyrate + Selenocysteine | cytosol | 4.4.1.1 | pkr:AYO71_18265 | -
rxn07391_c: rxn07391 | beta-Carotene => Isorenieratene + 8 H+ | cytosol | - | sma:SAVERM_1019 | -
rxn16334_c: menaquinol:O2 oxidoreductase (H+-transporting) | O2 + 2 Menaquinol <=> 2 H2O + 2 mql7 | cytosol | 1.10.3.12 | bfm:BP422_01230 or bcir:C2I06_20735 or pvo:PVOR_12300 or kyr:CVV65_10440 | -
rxn31528_c: Protein N6 Octanoyl Lysine Sulfur Sulfurtransferase | S-Adenosyl-L-methionine + 2 S + Protein N6-(octanoyl)lysine <=> Protein N6-(lipoyl)lysine + L-Methionine + H+ + 5'-Deoxyadenosine | cytosol | - | pkr:AYO71_26670 | -
rxn31228_c: Alpha-Amylase, Amy3, Putative / 1,4-Alpha-D-Glucan Glucanohydrolase, Putative | Starch <=> Dextrin | cytosol | 3.2.1.1 | pkr:AYO71_15910 | -
rxn14132_c: [enzyme]-S-sulfanylcysteine:tRNA-uridine sulfurtransferase(ATP-hydrolysing) | tRNA uridine + C15812 + ATP <=> tRNA containing s2U + C15811 + PPi + AMP | cytosol | 2.8.1.4 | rxy:Rxyl_1354 or pke:DLD99_17965 | -
rxn33497_c: Fructokinase | ATP + D-Fructose <=> ADP + H+ + D-fructose-6-phosphate | cytosol | 2.7.1.1, 2.7.1.4 | pfo:Pfl01_2634 | -
rxn15529_c: Acyl-CoA:methylmalonyl-CoA C-acyltransferase (decarboxylating, oxoacyl- and enoyl-reducing) | L-methylmalonyl-CoA + Acyl-CoA + NADPH + 4 H+ <=> Multi-methyl-branched acyl-CoA + H2O + NADP + CoA + CO2 | cytosol | 2.3.1.111 | mfj:MFLOJ_16850 | -
rxn16632_c: 1,1'-dihydroxy-1,1',2,2'-tetrahydrolycopene hydro-lyase (1-hydroxy-1,2-dihydrolycopene-forming) | 1,1',2.2'-tetrahydro-psi,psi-caroten-1,1'-diol <=> H2O + Rhodopin | cytosol | 4.2.1.131 | mpur:MARPU_13285 | -
rxn15430_c: ATP:sedoheptulose 1-phosphotransferase | beta-D-Sedoheptulose + ATP <=> Sedoheptulose 1-phosphate + ADP + H+ | cytosol | 2.7.1.3 | htr:EPV75_07980 | -
rxn16485_c: UDP-glucose:ditrans,octacis-undecaprenyl-phosphate glucose phosphotransferase | (2Z,6Z,10Z,14Z,18Z,22Z,26Z,30Z,34E,38E)-3,7,11,15,19,23,27,31,35,39,43-undecamethyltetratetraconta-2,6,10,14,18,22,26,30,34,38,42-undecaen-1-yl phosphate + UDP-glucose <=> alpha-D-Glucopyranosyl-diphospho-ditrans,octacis-undecaprenol + UMP | cytosol | 2.7.8.31 | psd:DSC_07625 or psuw:WQ53_08570 or met:M446_4990 | -
rxn37889_c: 1.3.1.10-RXN | Acyl-[acyl-carrier protein] + NADP <=> trans-2,3-Dehydroacyl-[acyl-carrier protein] + NADPH + H+ | cytosol | 1.3.1.10, 1.3.1.104, 1.3.1.39 | pbc:CD58_12685 | -
rxn16544_c: (3R)-3-hydroxyacyl-CoA hydro-lyase | (R)-3-Hydroxyacyl-CoA <=> H2O + trans-2-Enoyl-CoA | cytosol | 4.2.1.119 | pcay:FRD00_09620 | -
rxn03092_c: 4-Carboxy-2-oxo-3-hexenedioate delta2,delta4-2-oxo,delta3-isomerase | 4-Carboxy-2-oxo-3-hexenedioate <=> 4-Carboxy-2-hydroxyhexa-2,4-dienedioate | cytosol | 5.3.3.10 | pkr:AYO71_09570 | -
rxn34789_c: glutathione-disulfide reductase | NADH + H+ + Oxidized glutathione <=> NAD + 2 GSH | cytosol | 1.8.1.7 | pke:DLD99_15310 | -
rxn35539_c: Dihydrolipoyllysine-Residue (2-Methylpropanoyl)Transferase, Isovaleryl-Coa Forming | S-(3-Methylbutanoyl)-dihydrolipoamide + CoA <=> Dihydrolipoamide + Isovaleryl-CoA | cytosol | 2.3.1.168 | pfo:Pfl01_3465 | -
rxn38078_c: Dihydrolipoamide Dehydrogenase | NAD + Dihydrolipoamide <=> NADH + H+ + Lipoamide | cytosol | 1.8.1.4 | pke:DLD99_08865 or pke:DLD99_17445 | -
rxn30541_c: 3-Methyl-2-Oxobutanoate:Lipoamide Oxidoreductase(Decarboxylating And Acceptor-2-Methylpropanoylating) | Lipoamide + H+ + 3-Methyl-2-oxobutanoate => S-(2-Methylpropionyl)-dihydrolipoamide + CO2 | cytosol | 1.2.4.4 | pfo:Pfl01_3463 or pfo:Pfl01_3464 or rjg:CCGE525_15585 or rhr:CKA34_16450 | -
rxn31250_c: 2-oxoisovalerate dehydrogenase, putative / 3-methyl-2-oxobutanoate dehydrogenase, putative / branched-chain alpha-keto acid dehydrogenase E1 alpha subunit, putative | 2-Oxo-3-methylvalerate + H+ + Lipoamide <=> S-(2-Methylbutanoyl)-dihydrolipoamide + CO2 | cytosol | 1.2.4.4 | pfo:Pfl01_3463 or pfo:Pfl01_3464 or rjg:CCGE525_15585 or rhr:CKA34_16450 | -
rxn35537_c: Dihydrolipoyllysine-Residue (2-Methylpropanoyl)Transferase, 2-Methylbutanoyl-Coa Forming | CoA + S-(2-Methylbutanoyl)-dihydrolipoamide <=> 2-Methylbutyryl-CoA + Dihydrolipoamide | cytosol | 2.3.1.168 | pfo:Pfl01_3465 | -
rxn38276_c: PYRUVATEDECARB-RXN | Pyruvate + H+ + Lipoamide => CO2 + S-Acetyldihydrolipoamide | cytosol | 1.2.4.1 | psil:PMA3_01770 | -
rxn12059_c: Plastoquinol:oxidized-plastocyanin oxidoreductase | Plastoquinol-9 + 2 Oxidized plastocyanin <=> Plastoquinone A + 2 Reduced plastocyanin + 2 H+ | cytosol | 1.10.9.1 | pmn:PMN2A_1794 | -
rxn11995_c: Plastoquinol:oxidized-plastocyanin oxidoreductase | Plastoquinol-1 + 2 Oxidized plastocyanin <=> Plastoquinone-1 + 2 H+ + 2 Reduced plastocyanin | cytosol | 1.10.9.1 | pmn:PMN2A_1794 | -
peptidoglycan_rxn: Peptidoglycan synthesis | Undecaprenyl-diphospho-N-acetylmuramoyl-(N-acetylglucosamine)-L-alanyl-gamma-D-glutamyl-L-lysyl-D-alanyl-D-alanine + Undecaprenyl-diphospho-N-acetylmuramoyl--N-acetylglucosamine-L-ala-D-glu-meso-2-6-diaminopimeloyl-D-ala-D-ala + 4 ATP + H2O => generic peptidoglycan (mass) + Bactoprenyl diphosphate + 0.5 D-Alanine + 4 ADP + 4 Phosphate | cytosol | - | - | -
GmPos_cellwall: Gram positive cell wall biosynthesis | 0.05 Teichoic acid + 1.5 generic peptidoglycan (mass) => Cell Wall polymer | cytosol | - | - | -
teichoicacid_rxn: Teichoic acid biosynthesis | N-Acetyl-beta-D-mannosaminyl-1,4-N-acetyl-D- glucosaminyldiphosphoundecaprenol + CDPglycerol => CMP + Teichoic acid | cytosol | - | - | -
rxn34879_c: diacylglycerol kinase (n-C16:0) | 1,2-Diacyl-sn-glycerol dihexadecanoyl + ATP <=> ADP + 1,2-dihexadecanoyl-sn-glycerol 3-phosphate | cytosol | 2.7.1.107 | - | -
rxn08202_c: CDP-Diacylglycerol pyrophostatase (n-C16:0) | CDP-1,2-dihexadecanoylglycerol + H2O <=> CMP + H+ + 1,2-dihexadecanoyl-sn-glycerol 3-phosphate | cytosol | 3.6.1.26 | - | -
rna_rxn: RNA transcription | 0.5 CTP + 0.5 UTP + 2 ATP + 0.5 GTP + H2O => RNA transcription + 2 ADP + 2 Phosphate + PPi | cytosol | - | - | -
rxn10281_c: myristoyl-UDP-glucosyltransferase (monoglucosyl) | 1,2-Diacyl-sn-glycerol ditetradecanoyl + UDP-glucose <=> UDP + Monoglucosyl-1,2 dimyristoylglycerol | cytosol | - | - | -
rxn10272_c: myristoyl-UDP-glucosyltransferase (diglucosyl) | Monoglucosyl-1,2 dimyristoylglycerol + UDP-glucose <=> Diglucosyl-1,2 dimyristoylglycerol + UDP | cytosol | - | - | -
rxn06418_c: Hydrogen selenide:NADP+ oxidoreductase | 3 H2O + 3 NADPH + Selenide <=> 3 NADP + 10 H+ + Selenite | cytosol | 1.8.1.2 | - | -
dna_rxn: DNA replication | dATP + 0.5 dCTP + TTP + 0.5 dGTP + 4 ATP + H2O => DNA replication + 4 ADP + 4 Phosphate + PPi | cytosol | - | - | -
rxn10280_c: palmitoyl-UDP-glucosyltransferase (monoglucosyl) | UDP-glucose + 1,2-Diacyl-sn-glycerol dihexadecanoyl <=> UDP + Monoglucosyl-1,2 dipalmitoylglycerol | cytosol | - | - | -
rxn10271_c: palmitoyl-UDP-glucosyltransferase (diglucosyl) | Monoglucosyl-1,2 dipalmitoylglycerol + UDP-glucose <=> Diglucosyl-1,2 dipalmitoylglycerol + UDP | cytosol | - | - | -
rxn36077_c: alcohol dehydrogenase [NAD(P)+] | NAD + H+ + Fenchyl alcohol <=> NADH + (S)-(-)-Citronellal | cytosol | 1.1.1.71 | - | -
rxn36504_c: Aldehyde Dehydrogenase [Nad(P)+] | H2O + NAD + (S)-(-)-Citronellal <=> NADH + Decanoate | cytosol | 1.2.1.5 | - | -
rxn09614_c: mevalonate kinase (utp) | UTP + Mevalonic acid <=> UDP + H+ + 5-phosphomevalonate | cytosol | - | - | -
rxn18910_c: Sodium Pump | H2O [extracellular] + ATP [cytosol] + 2 K+ [extracellular] + 3 Na+ [extracellular] <=> ADP [cytosol] + Phosphate [cytosol] + H+ [cytosol] + 2 K+ [cytosol] + 3 Na+ [cytosol] | several | 3.6.3.9, 7.2.2.l | - | -
rxn33884_c: Cytochrome C Oxidase | O2 + 4 Cytochrome c2+ + 4 H+ <=> 4 Cytochrome c3+ + 2 H2O | cytosol | 1.7.2.1, 1.9.3.1 | oct:FTO60_14680 or parb:CJU94_03845 or pkr:AYO71_03325 or pke:DLD99_00405 or pfo:Pfl01_0076 or rhj:HZY79_01585 or nct:NMSP_1524 or bgf:BC1003_0278 or hhy:Halhy_4875 | -
rxn14173_c: Nitrite:(acceptor) oxidoreductase | H2O + Nitrite + 2 Cytochrome c3+ <=> Nitrate + 3 H+ + 2 Cytochrome c2+ | cytosol | 1.7.99.4 | pfo:Pfl01_1779 | -

Genes: bmyo:BG05_2495, sca:SCA_2269, reh:H16_B1699, ene:ENT_01630, bxe:Bxe_C1266, sma:SAVERM_7169, bky:D1093_07110, oct:FTO60_14680, parb:CJU94_03845, pkr:AYO71_03325, pke:DLD99_00405, pfo:Pfl01_0076, rhj:HZY79_01585, nct:NMSP_1524, bgf:BC1003_0278, hhy:Halhy_4875, smav:CFF01_12410, hax:BALOs_1232, pfo:Pfl01_5030, hmu:Hmuk_2040, pfo:Pfl01_3834, sace:GIY23_15865, cse:Cseg_2451, pkr:AYO71_12450, ppuu:PputUW4_01104, noh:G5V57_16060, mbd:MEBOL_003870, pfo:Pfl01_3534, dgi:Desgi_2643, dat:HRM2_16600, meth:MBMB1_1731, esj:SJ05684_b55300, psil:PMA3_25840, ppuu:PputUW4_04118, bph:Bphy_7479, ppuu:PputUW4_04003, pkr:AYO71_08955, pfla:Pflav_073950, mpur:MARPU_11275, pfe:PSF113_1391, jsv:CNX70_10910, hyt:HXX25_05805, halo:BWR19_18545, fln:FLA_1421, mbu:Mbur_2108, slac:SKTS_23530, sbx:CA265_01480, masy:DPH57_02170, rrs:RoseRS_4400, tid:Thein_1316, magx:XM1_4334, rpod:E0E05_07375, obg:Verru16b_02168, pep:AQ505_20000, gur:Gura_1886, mtim:DIR46_02860, sat:SYN_00875, obt:OPIT5_25075, oni:Osc7112_3666, paco:AACT_2886, gtl:EP073_05690, pbj:VN24_15505, nko:Niako_1300, mbak:MSBR3_0584, fsi:Flexsi_2012, geb:GM18_3068, spdr:G6053_08990, pcg:AXG94_22530, fil:BN1229_v1_0342, pmob:HG718_05420, mya:MORIYA_1517, gee:GM3708_805, gba:J421_2715, maad:AZF01_02880, jaj:EKL02_14115, abf:AMK58_16050, chri:DK842_08895, tjr:TherJR_1765, dea:FPZ08_05850, dti:Desti_0042, cvc:BKX93_14985, gph:GEMMAAP_03145, dalk:DSCA_32640, afw:Anae109_3583, dti:Desti_0450, kst:KSMBR1_1896, ppsc:EHS13_20670, htq:FRZ44_16180, ctm:Cabther_A2208, dba:Dbac_1483, pfv:Psefu_3379, geb:GM18_1190, gbm:Gbem_0710, nio:NITINOP_1194, dsf:UWK_03168, azc:AZC_2412, pgo:FSB84_16470, msl:Msil_0424, pkr:AYO71_03260, sauo:BV401_39280, pkr:AYO71_13650, pkr:AYO71_19900, pfo:Pfl01_5053, pkr:AYO71_26340, mmaz:MmTuc01_2030, roo:G5S37_31785, pfo:Pfl01_4764, pfo:Pfl01_3565, oan:Oant_0820, pfo:Pfl01_5131, sgn:SGRA_0649, cnc:CNE_BB1p05400, sld:T261_0279, bxe:Bxe_A0172, pke:DLD99_03065, rfr:Rfer_1025, rhod:AOT96_30700, pfo:Pfl01_4363, pke:DLD99_13615, zdf:AN401_00140, vas:GT360_09370, jeu:BJP62_14205, gxy:GLX_04210, bsan:CHH28_07175, eun:UMNK88_pEnt24, lew:DAI21_21145, amal:I607_15875, saly:E8E00_16100, elh:ETEC_4447, mad:HP15_p187g91, sks:FCN78_15020, salh:HMF8227_02526, vcl:VCLMA_A1440, ecan:CWI88_16815, nio:NITINOP_1277, cdq:BOQ54_18705, pkr:AYO71_07185, req:REQ_17330, alus:STSP2_00020, rpe:RPE_1761, pagh:NIES204_16180, pkr:AYO71_05385, rli:RLO149_c011420, pcg:AXG94_00965, ssr:SALIVB_1124, roc:HF520_02550, alv:Alvin_2186, rsn:RSPO_m00622, sscu:CEP64_13650, pfo:Pfl01_4471, pkr:AYO71_25840, pfs:PFLU_5219, rub:GBA63_11955, pfo:Pfl01_0871, bcv:Bcav_2396, pfo:Pfl01_5302, pke:DLD99_13215, rpc:RPC_0660, bmyc:DJ92_1849, bja:bll7967, pfo:Pfl01_0797, bgf:BC1003_1695, pkr:AYO71_14870, pkr:AYO71_06725, now:GBF35_11770, pkr:AYO71_09220, noa:BKM31_32915, pke:DLD99_20540, pfo:Pfl01_3463, pfo:Pfl01_3464, rjg:CCGE525_15585, rhr:CKA34_16450, dar:Daro_0785, bfz:BAU07_15440, app:CAP2UW1_1847, pfo:Pfl01_1499, pkr:AYO71_18265, lagg:B0E33_10030, pfn:HZ99_06845, pkr:AYO71_17100, vei:Veis_0353, olo:ADJ70_08330, pke:DLD99_08865, pke:DLD99_17445, rmu:RMDY18_16690, arw:MB46_01105, pfo:Pfl01_5142, mkc:kam1_162, emi:Emin_1130, atm:ANT_22050, dal:Dalk_2742, slm:BIZ42_16200, fra:Francci3_3559, pkr:AYO71_04185, pkr:AYO71_10330, kst:KSMBR1_2007, pkr:AYO71_13275, pkr:AYO71_16420, pkr:AYO71_18865, pkr:AYO71_25500, pfo:Pfl01_0695, pkr:AYO71_06220, pman:OU5_3908, buz:AYM40_24795, pkr:AYO71_03350, pkr:AYO71_27565, rhj:HZY79_12550, hyf:DTO96_101282, pke:DLD99_19440, pfo:Pfl01_3395, hjo:AY555_04600, pkr:AYO71_18260, pkr:AYO71_13360, psf:PSE_3210, pfo:Pfl01_4621, micg:GJV80_14105, pke:DLD99_26895, sma:SAVERM_1019, kpnk:BN49_2708, bfm:BP422_01230, bcir:C2I06_20735, pvo:PVOR_12300, kyr:CVV65_10440, pkr:AYO71_26670, pkr:AYO71_15910, rxy:Rxyl_1354, pke:DLD99_17965, pfo:Pfl01_2634, pkr:AYO71_10390, pfo:Pfl01_1779, mfj:MFLOJ_16850, mpur:MARPU_13285, htr:EPV75_07980, mmw:Mmwyl1_0488, psd:DSC_07625, psuw:WQ53_08570, met:M446_4990, pbc:CD58_12685, pcay:FRD00_09620, pkr:AYO71_09570, pkr:AYO71_05870, psil:PMA3_01770, pke:DLD99_15310, pfo:Pfl01_3465, lia:JL58_06095, pmn:PMN2A_1794